Riboflavin biosynthesis in Solirubrobacter pauli

Class: Cofactor biosynthesis. Proteins placed by automatic annotation (unreviewed entries).

Sub-pathway: 2-hydroxy-3-oxobutyl phosphate from D-ribulose 5-phosphate
Step 1 of 1: 3,4-dihydroxy-2-butanone-4-phosphate synthase (EC 4.1.99.12); GTP cyclohydrolase II (EC 3.5.4.25). Genes: ribBA (C8N24_5988, A0A660L7P7)
  D-ribulose 5-phosphate = (2S)-2-hydroxy-3-oxobutyl phosphate + formate + H(+) [RHEA:18457]
  GTP + 4 H2O = 2,5-diamino-6-hydroxy-4-(5-phosphoribosylamino)-pyrimidine + formate + 2 phosphate + 3 H(+) [RHEA:23704]

Sub-pathway: 5-amino-6-(D-ribitylamino)uracil from GTP
Step 2 of 4: diaminohydroxyphosphoribosylaminopyrimidine deaminase (EC 3.5.4.26); 5-amino-6-(5-phosphoribosylamino)uracil reductase (EC 1.1.1.193). Genes: C8N24_5990 (A0A660L3Q8)
  2,5-diamino-6-hydroxy-4-(5-phosphoribosylamino)-pyrimidine + H2O + H(+) = 5-amino-6-(5-phospho-D-ribosylamino)uracil + NH4(+) [RHEA:21868]
  5-amino-6-(5-phospho-D-ribitylamino)uracil + NADP(+) = 5-amino-6-(5-phospho-D-ribosylamino)uracil + NADPH + H(+) [RHEA:17845]

Sub-pathway: riboflavin from 2-hydroxy-3-oxobutyl phosphate and 5-amino-6-(D-ribitylamino)uracil
Step 1 of 2: 6,7-dimethyl-8-ribityllumazine synthase (EC 2.5.1.78). Genes: ribH (C8N24_5987, A0A660L533)
  (2S)-2-hydroxy-3-oxobutyl phosphate + 5-amino-6-(D-ribitylamino)uracil = 6,7-dimethyl-8-(1-D-ribityl)lumazine + phosphate + 2 H2O + H(+) [RHEA:26152]
